FAD biosynthesis in Kitasatospora cineracea

Class: Cofactor biosynthesis. Proteins placed by automatic annotation (unreviewed entries).

Sub-pathway: FAD from FMN
Step 1 of 1: FAD synthase (EC 2.7.7.2); riboflavin kinase (EC 2.7.1.26). Genes: EDD38_0628 (A0A3N4RGA4)
  FMN + ATP + H(+) = FAD + diphosphate [RHEA:17237]
  riboflavin + ATP = FMN + ADP + H(+) [RHEA:14357]
